Clusters of the STRING functional association network
Organism: Escherichia coli O157:H7 str. EDL933

Mixed, incl. Acyltransferase family, and Sugar transport-related sRNA regulator N-term: aroM, ybaE, ycbJ, ymdD, yobD, flhE, ypfG, ygaC, yiaF, yiaH, yiiR, mdoB
Mixed, incl. Acyltransferase family, and Sulfatase: ycbJ, ymdD, ypfG, ygaC, yiaF, mdoB
Mixed, incl. Sugar transport-related sRNA regulator N-term, and Acyltransferase family: aroM, ybaE, yobD, flhE, yiaH, yiiR
Mostly uncharacterized, incl. Von Willebrand factor (vWF) type A domain, and Serine esterase: yafD, yafA, crl, ybfA, ybgE, yciN, yecM, yfbU, yfcZ, yggL, yieM, yieN, yihD, cadA, ytfB, ytfJ, ytfK
Mostly uncharacterized, incl. Serine esterase, and Peptidoglycan binding: yafA, crl, ybfA, ybgE, yciN, yecM, yfbU, yfcZ, ytfB, ytfJ, ytfK
Mixed, incl. Serine esterase, and Positive regulation of RNA metabolic process: yafA, crl, yciN, ytfJ, ytfK
Mixed, incl. ER-Phagosome pathway, and Nucleoid: yacF, htrA, yaeH, yaeO, phoE, tsx, ybdQ, mukF, mukE, mukB, ompF, ycbW, ycbG, ompA, helD, yccV, hns, yciD, ompC-2, ydbH, Z2333, Z2334, ynaF, ydaA, yciM, yciS, ydgD, ydgA, lpp, yecG, Z3057, Z3058, asmA, ompC, stpA, ygfE, sprT, yhcB, yhhL, yhiO, uspA, yhjG, ttk, yicH, yiiU, btuB, yjaG, pepE, yjeP, trpR
Mixed, incl. ER-Phagosome pathway, and Nucleoid: yacF, htrA, yaeO, phoE, tsx, mukF, mukE, mukB, ompF, ycbW, ycbG, ompA, helD, yccV, hns, yciD, ompC-2, ydbH, Z2333, Z2334, yciM, yciS, ydgD, ydgA, lpp, Z3057, Z3058, asmA, ompC, stpA, ygfE, sprT, yhcB, yhhL, yhjG, ttk, yicH, yiiU, btuB, yjaG, yjeP, trpR
Mixed, incl. Nucleoid, and ER-Phagosome pathway: yacF, mukF, mukE, mukB, ycbW, ycbG, yccV, hns, Z2333, Z2334, yciM, yciS, lpp, Z3057, Z3058, stpA, ygfE, sprT, yhhL, ttk, yiiU, yjaG, yjeP, trpR
Nucleoid, and ER-Phagosome pathway: mukF, mukE, mukB, ycbG, yccV, hns, Z2333, Z2334, lpp, Z3057, Z3058, stpA, yhhL, yjeP, trpR
DNA condensation, and Negative regulation of RNA biosynthetic process: mukF, mukE, mukB, ycbG, yhhL, trpR
Mixed, incl. Gram-negative porin, and Structural constituent of chromatin: yccV, hns, lpp, Z3057, Z3058, stpA, yjeP
Division septum assembly: yacF, ycbW, ygfE, ttk, yiiU
Mixed, incl. Porin, and AsmA family: htrA, yaeO, phoE, tsx, ompF, ompA, helD, yciD, ompC-2, ydbH, ydgD, ydgA, asmA, ompC, yhcB, yhjG, yicH, btuB
Mixed, incl. AsmA family, and Gram-negative porin: yaeO, phoE, helD, ompC-2, ydbH, ydgD, ydgA, asmA, yhcB, yhjG, yicH
Gram-negative porin, and UvrD-like helicase C-terminal domain: yaeO, phoE, helD, ompC-2, yhcB
Porin: htrA, tsx, ompF, ompA, ompC, btuB
Universal stress protein family, and Phosphoprotein: ybdQ, ynaF, ydaA, yecG, yhiO, uspA
Mixed, incl. Ribbon-helix-helix protein, copG family, and Negative regulation of RNA biosynthetic process: ybfE, ydbL, ynbE, nlp, yifA, yifE
Mixed, incl. Mannitol repressor, and L-amino acid efflux transmembrane transporter activity: Z1324, ycfQ, ycfR, yfiM, alaE, mtlR
Enterobacterial common antigen metabolic process, and Polyketide sugar unit biosynthesis: Z5294, rfe, wzzE, wecB, wecC, rffG, rffH, wecD, wecE, wzxE, wecF-2, wecF, wecG
Enterobacterial common antigen metabolic process, and Polyketide sugar unit biosynthesis: rfe, wecB, wecC, rffG, rffH, wecD, wecE, wecG
Mixed, incl. Regulation of small molecule metabolic process, and Negative regulation of nucleobase-containing compound metabolic process: yaeL, ybeD, seqA, fadR, yejK, yejL, yejM, yfbV, dedD, gcvR, rseC, rseB, rseA, rpoE, syd, ygdE, ygdD, gcvA, glnE, ygiF, ygiM, cca, degQ, degS, argR, slyX, yheV, gph, dam, damX, yihI, menG, yijC, yjgD
Mixed, incl. Negative regulation of cellular metabolic process, and Cell septum: yaeL, ybeD, seqA, fadR, yejK, yejL, yejM, yfbV, dedD, rseC, rseB, rseA, rpoE, syd, degQ, degS, argR, slyX, yheV, gph, dam, damX, yihI, menG, yijC, yjgD
Mixed, incl. Cell septum, and Endoribonuclease inhibitor activity: ybeD, seqA, fadR, yejK, yejL, yejM, yfbV, dedD, syd, argR, slyX, yheV, gph, dam, damX, yihI, menG, yijC, yjgD
Mixed, incl. Regulation of fatty acid metabolic process, and Regulation of DNA-templated DNA replication: seqA, fadR, yejK, yejL, yejM, yfbV, syd, argR, yheV, yihI, yijC
Mixed, incl. Regulation of DNA-templated DNA replication, and Amino acid binding: seqA, yfbV, syd, argR, yheV, yihI
Mixed, incl. Trypsin-like peptidase domain, and Lipid-binding: yaeL, rseC, rseB, rseA, rpoE, degS
Mixed, incl. Membrane assembly, and Lipoprotein localization: lspA, surA, imp, yaeT, hlpA, ybaU, rlpB, lnt, ybgC, tolQ, tolR, tolA, tolB, pal, ybgF, lolA, ycfU, ycfV, ycfW, hemM, vacJ, nlpB, bamB, bamD, smpA, lgt, yrbB, yrbC, yrbD, yrbE, yrbF, yrbG, yrbK, yhbN, yhbG, fkpA, yjgP, yjgQ
Mixed, incl. Membrane assembly, and Rotamase: surA, imp, yaeT, hlpA, ybaU, rlpB, vacJ, nlpB, bamB, bamD, smpA, yrbB, yrbC, yrbD, yrbE, yrbF, yrbG, yrbK, yhbN, yhbG, fkpA, yjgP, yjgQ
Membrane assembly, and Rotamase: surA, imp, yaeT, hlpA, ybaU, rlpB, nlpB, bamB, bamD, smpA, yrbK, yhbN, yhbG, fkpA, yjgP, yjgQ
Protein insertion into membrane: yaeT, nlpB, bamB, bamD, smpA
Lipopolysaccharide transport, and ATP-binding cassette (ABC) transporter complex: yrbK, yhbN, yhbG, yjgP, yjgQ
Mixed, incl. Phospholipid transport, and ATP-binding cassette (ABC) transporter complex: yrbB, yrbC, yrbD, yrbE, yrbF
Mixed, incl. Lipoprotein localization, and Lipoprotein metabolic process: lspA, lnt, ybgC, tolQ, tolR, tolA, tolB, pal, ybgF, lolA, ycfU, ycfV, ycfW, hemM, lgt
Lipoprotein localization: lolA, ycfU, ycfV, ycfW, hemM
Mixed, incl. Protein import, and Protein trimerization: ybgC, tolQ, tolR, tolB, pal, ybgF
Lipopolysaccharide biosynthesis: lpxC, lpxD, fabZ, lpxA, lpxB, yaeD, gmhA, ybbF, ycaH, kdsB, lpxL, kdsA, ddg, hldE, yrbH, yrbI, rfaD, rfaF, rfaC, waaL, waaD, waaJ, waaY, waaI, waaP, rfaG, waaQ, kdtA
Glycolipid metabolic process, and arabinose-5-phosphate isomerase activity: lpxC, lpxD, fabZ, lpxA, lpxB, ybbF, ycaH, kdsB, lpxL, kdsA, ddg, yrbH, yrbI, kdtA
Lipid A biosynthesis: lpxC, lpxD, fabZ, lpxA, lpxB, ybbF, lpxL
